Gut microbiome atlas model msp_0077: Propanoate metabolism
Organism: unclassified Lachnospiraceae (metagenomic species pangenome msp_0077)
10 reactions.
The model file names no subsystems; reactions are grouped by the subsystem or pathway that their identifiers have in BiGG, VMH, KEGG or MetaCyc, so a group may be only a fragment of its pathway.

1. Propinol adenylate:CoA ligase (AMP-forming) (rxn00675), EC 6.2.1.1, 6.2.1.17
   CoA + Propionyladenylate -> AMP + Propionyl-CoA  (cytosol)

2. acetyl-CoA:phosphate acetyltransferase (rxn00670), EC 2.3.1.8
   Phosphate + H+ + Propionyl-CoA <-> CoA + Propionyl phosphate  (cytosol)

3. ATP:acetate phosphotransferase (rxn00985), EC 2.7.2.1, 2.7.2.15
   ADP + Propionyl phosphate -> ATP + H+ + Propionate  (cytosol)

4. Propanoyl-CoA:(acceptor) 2,3-oxidoreductase (rxn06691), EC 1.3.99.3
   Propionyl-CoA + Electron-transferring flavoprotein <-> Acrylyl-CoA + Reduced electron-transferring flavoprotein  (cytosol)

5. 2-oxobutanoate:ferredoxin 2-oxidoreductase (CoA-propanoylating) (rxn14178), EC 1.2.7.1, 1.2.7.2
   CoA + 2-Oxobutyrate + 2 Oxidizedferredoxin <-> CO2 + 2 H+ + Propionyl-CoA + 2 Reducedferredoxin  (cytosol)

6. 2-Hydroxybutyrate:NAD+ oxidoreductase (rxn00741), EC 1.1.1.27
   NADH + H+ + 2-Oxobutyrate -> NAD + 2-Hydroxybutyrate  (cytosol)

7. Glycerone-phosphate phospho-lyase (rxn00748), EC 4.2.3.3
   Glycerone-phosphate -> Phosphate + H+ + 2-Oxopropanal  (cytosol)

8. Propanoate:CoA ligase (AMP-forming) (rxn00986), EC 6.2.1.1, 6.2.1.17
   PPi + Propionyladenylate -> ATP + H+ + Propionate  (cytosol)

9. Propane-1,2-diol:NAD+ oxidoreductase (rxn01615), EC 1.1.1.77
   NADH + H+ + L-Lactaldehyde -> NAD + 1,2-Propanediol  (cytosol)

10. Acetyl-CoA:formate C-acetyltransferase (rxn04794), EC 2.3.1.54
   CoA + 2-Oxobutyrate -> Formate + Propionyl-CoA  (cytosol)